acetyl-CoA biosynthesis III (from citrate)

Organism: Zea mays CML52
Source: MaizeGDB_E2P2_CML52 E2P2 pathway table (computationally predicted pathway/genome database)

Steps:
1. citrate + coenzyme A + ATP => oxaloacetate + acetyl-CoA + phosphate + ADP (EC 2.3.3.8; ATP-CITRATE-PRO-S--LYASE-RXN)
   enzyme: ATP citrate synthase, encoded by Zm00019ab041020, Zm00019ab090390, Zm00019ab125170, Zm00019ab130520, Zm00019ab154900, Zm00019ab173000, Zm00019ab328160, Zm00019ab330220, Zm00019ab427100

Genes (9): Zm00019ab041020, Zm00019ab090390, Zm00019ab125170, Zm00019ab130520, Zm00019ab154900, Zm00019ab173000, Zm00019ab328160, Zm00019ab330220, Zm00019ab427100

Identifier: PWY-5172
Pathway class: Acetyl-CoA Biosynthesis
Evidence in the reference record: computational

Summary (from the reference record of this pathway):
Acetyl-CoA is a central metabolite that plays important roles in many aspects of metabolism. In plants, like in animals, mitochondrial acetyl-CoA feeds into the TCA cycle for the generation of energy and reducing power. In the plastid, acetyl-CoA serves as a substrate for de novo fatty acid biosynthesis. In the plant cell cytosol, acetyl-CoA, its derivative malonyl-CoA to be precise, is a precursor for the synthesis of very long chain fatty acids and many secondary metabolites including flavonoids and terpenoids. The distinct pools of acetyl-CoA are generated via different biosynthetic routes in plants. The mitochondrial and plastid acetyl-CoA pools are derived from pyruvate by pyruvate dehydrogenase complex (see pathway pyruvate decarboxylation to acetyl CoA), whereas, the cytosolic pool is derived from citrate and ATP, catalyzed by ATP-citrate lyase. Besides plants, the pathway for acetyl-CoA biosynthesis from cirate, illustrated here, also occurs in vertebrates. In vertebrates, de novo fatty acid biosynthesis and cholesterol genesis are cytosolic processes. The acetyl-CoA synthesized from citrate in the cytosol feeds into these processes.
